One subsystem of EMBL GEMs Nautilia profundicola AmH, a genome-scale metabolic model of Nautilia profundicola AmH: 4 reactions and 4 genes.
The model file names no subsystems; reactions are grouped by the subsystem or pathway that their identifiers have in BiGG, VMH, KEGG or MetaCyc, so a group may be only a fragment of its pathway.

1. N-Acetylneuraminate pyruvate-lyase, EC 2.5.1.56
   N-Acetyl-D-mannosamine + H2O + Phosphoenolpyruvate → N-Acetylneuraminate + Phosphate  (cytosol)
   Genes: WP_015902402.1

2. Murein polymerizing transglycosylase
   2 Undecaprenyl-diphospho-N-acetylmuramoyl-(N-acetylglucosamine)-L-ala-D-glu-meso-2,6-diaminopimeloyl-D-ala-D-ala [cytosol] → 2 H+ [cytosol] + 2 Undecaprenyl diphosphate [cytosol] + Two linked disacharide pentapeptide murein units (uncrosslinked, middle of chain) [periplasm]
   Genes: WP_012663586.1 or WP_015901866.1

3. Murein crosslinking transpeptidase 1B:(A2pm->A2pm) (periplasm)
   Two linked disacharide pentapeptide murein units (uncrosslinked, middle of chain) → D-Alanyl-D-alanine + Two disacharide linked murein units, pentapeptide corsslinked tripeptide (A2pm->A2pm) (middle of chain)  (periplasm)
   Genes: WP_015902427.1

4. Murein L,D-carboxypeptidase (murein5px3p) (periplasm), EC 3.4.17.13
   H2O + Two disacharide linked murein units, pentapeptide corsslinked tripeptide (A2pm->A2pm) (middle of chain) → D-Alanyl-D-alanine + Two disacharide linked murein units, tripeptide crosslinked tripeptide (A2pm->A2pm) (middle of chain)  (periplasm)

Subsystem: Murein Biosynthesis